# Ralstonia solanacearum 203

Carbohydrate-active enzymes of this genome, by CAZy family (locus or protein name [GenBank protein]).
Taxonomy ID: 305
Lineage: cellular organisms; Bacteria; Pseudomonadati; Pseudomonadota; Betaproteobacteria; Burkholderiales; Burkholderiaceae; Ralstonia; species complex; Ralstonia solanacearum
Glycoside Hydrolases (GH) in 45 proteins; GlycosylTransferases (GT) in 36 proteins; Polysaccharide Lyases (PL) in 2 proteins; Carbohydrate Esterases (CE) in 6 proteins; Carbohydrate-Binding Modules (CBM) in 12 proteins

GH3
  G7947_13585 [QIK30192.1]
  G7947_11320 (NagZ) [QIK28862.1]
GH5
  G7947_18855 [QIK30422.1]
GH6+CBM2
  G7947_21860 [QIK31673.1]
GH13
  G7947_18465 (TreS) [QIK30355.1]
  G7947_18490 (TreY) [QIK30360.1]
GH15
  G7947_09260 [QIK28501.1]
GH18+CBM5
  G7947_18290 [QIK30326.1]
GH23
  G7947_11785 [QIK28952.1]
  G7947_03020 [QIK27375.1]
  G7947_13885 [QIK29317.1]
  G7947_05695 [QIK27867.1]
  G7947_17355 [QIK30233.1]
GH23+CBM50
  G7947_07630 [QIK28215.1]
GH24
  G7947_12220 [QIK29028.1]
  G7947_12625 [QIK29097.1]
  G7947_21715 [QIK30910.1]
GH28
  G7947_23375 [QIK31198.1]
  G7947_23135 [QIK31158.1]
  G7947_08620 [QIK28391.1]
GH31
  G7947_11235 [QIK28849.1]
GH32
  G7947_25315 [QIK31528.1]
GH37
  G7947_18280 (TreA) [QIK30324.1]
GH73
  G7947_17935 (FlgJ) [QIK30261.1]
GH77
  G7947_18485 (MalQ) [QIK30359.1]
GH102
  G7947_02690 [QIK27322.1]
GH103
  G7947_12005 (MltB) [QIK28992.1]
  G7947_25095 [QIK31487.1]
GH135
  G7947_19375 [QIK30507.1]
GH166+CE21
  G7947_05770 [QIK27879.1]
  G7947_01215 [QIK27060.1]
GH186
  G7947_01605 [QIK27127.1]
  G7947_18355 [QIK30335.1]
  G7947_02525 [QIK27290.1]
GH191
  G7947_05925 [QIK30103.1]
GHnc
  G7947_02585 [QIK27302.1]
  G7947_23175 [QIK31697.1]
  G7947_25240 [QIK31515.1]
  G7947_08755 (MltG) [QIK28416.1]
GHnc+GH13
  G7947_18460 [QIK30354.1]
GT1
  G7947_03585 [QIK30076.1]
GT2
  G7947_06130 [QIK27947.1]
  G7947_02520 (MdoH) [QIK27289.1]
  G7947_06135 [QIK27948.1]
  G7947_13995 [QIK29337.1]
  G7947_25655 [QIK31587.1]
  G7947_17855 [QIK31602.1]
  G7947_14005 [QIK30198.1]
  G7947_06125 [QIK27946.1]
  G7947_15350 [QIK29577.1]
  G7947_18225 (PgaC) [QIK30315.1]
  G7947_09950 [QIK28625.1]
GT4
  G7947_23945 [QIK31287.1]
  G7947_06725 [QIK30112.1]
  G7947_05795 [QIK27884.1]
  G7947_22145 [QIK30977.1]
  G7947_23965 [QIK31291.1]
GT5
  G7947_18455 (GlgA) [QIK30353.1]
GT9
  G7947_14660 (WaaF) [QIK29449.1]
  G7947_13975 (WaaC) [QIK29333.1]
  G7947_22140 (WaaC) [QIK30976.1]
GT19
  G7947_09465 (LpxB) [QIK28534.1]
GT20
  G7947_24390 (OtsA) [QIK31362.1]
  G7947_22640 (OtsA) [QIK31065.1]
GT28
  G7947_02870 (MurG) [QIK27350.1]
GT30
  G7947_13970 [QIK29332.1]
GT32
  G7947_25650 [QIK31586.1]
GT51
  G7947_03215 (MtgA) [QIK27412.1]
  G7947_02050 [QIK27205.1]
GT83
  G7947_24875 [QIK31732.1]
  G7947_09935 [QIK28622.1]
GT104
  G7947_11310 (EarP) [QIK28861.1]
GT119
  G7947_02865 (FtsW) [QIK27349.1]
  G7947_17485 (RodA) [QIK29965.1]
GT121
  G7947_06120 [QIK27945.1]
GT122
  G7947_14000 [QIK30197.1]
PL3
  G7947_03220 [QIK27413.1]
PLnc
  G7947_23950 [QIK31288.1]
CE4
  G7947_06540 (PuuE) [QIK28019.1]
CE4+GH153
  G7947_18230 (PgaB) [QIK31606.1]
CE8
  G7947_18945 [QIK31621.1]
CE11
  G7947_02905 [QIK27357.1]
CBM32
  G7947_18270 [QIK30322.1]
CBM48+GH13
  G7947_18470 (GlgB) [QIK30356.1]
  G7947_18475 (GlgX) [QIK30357.1]
  G7947_18480 (TreZ) [QIK30358.1]
CBM50
  G7947_11275 [QIK28857.1]
  G7947_17455 [QIK29959.1]
  G7947_06410 (LysM) [QIK27999.1]
  G7947_10540 [QIK28731.1]
CBM63
  G7947_13340 [QIK29217.1]